One subsystem of AGORA2 Neisseria meningitidis ATCC 13091, a genome-scale metabolic model of Neisseria meningitidis ATCC 13091, version 2.01: 11 reactions and 10 genes.
Reactions are grouped by the subsystem they have in other AGORA2 strains.

- N6-(1,2-Dicarboxyethyl)-AMP <=> AMP + Fumarate in the cytoplasm. adenylsuccinate lyase (EC 4.3.2.2), encoded by HMPREF0602_RS103780.
- (S)-2-[5-Amino-1-(5-phospho-D-ribosyl)imidazole-4-carboxamido]succinate <=> 5-Amino-1-(5-Phospho-D-ribosyl)imidazole-4-carboxamide + Fumarate in the cytoplasm. adenylosuccinate lyase (EC 4.3.2.2), encoded by HMPREF0602_RS103780.
- 10-Formyltetrahydrofolate + 5-Amino-1-(5-Phospho-D-ribosyl)imidazole-4-carboxamide <=> 5-Formamido-1-(5-phospho-D-ribosyl)imidazole-4-carboxamide + 5,6,7,8-Tetrahydrofolate in the cytoplasm. Phosphoribosylaminoimidazolecarboxamide Formyltransferase (EC 2.1.2.3), encoded by HMPREF0602_RS108870 and HMPREF0602_RS108870.
- H2O + IMP <=> 5-Formamido-1-(5-phospho-D-ribosyl)imidazole-4-carboxamide in the cytoplasm. IMP Cyclohydrolase (EC 2.1.2.3, 3.5.4.10), encoded by HMPREF0602_RS108870 and HMPREF0602_RS108870.
- L-glutamine + H2O + 5-Phospho-alpha-D-ribose 1-diphosphate => L-glutamate + Diphosphate + 5-Phospho-beta-D-ribosylamine in the cytoplasm. Glutamine Phosphoribosyldiphosphate Amidotransferase (EC 2.4.2.14), encoded by HMPREF0602_RS107630.
- ATP + Glycine + 5-Phospho-beta-D-ribosylamine => ADP + N1-(5-Phospho-D-ribosyl)glycinamide + H+ + phosphate in the cytoplasm. phosphoribosylglycinamide synthetase (EC 6.3.4.13), encoded by HMPREF0602_RS105100.
- 10-Formyltetrahydrofolate + N1-(5-Phospho-D-ribosyl)glycinamide => N2-Formyl-N1-(5-phospho-D-ribosyl)glycinamide + H+ + 5,6,7,8-Tetrahydrofolate in the cytoplasm. phosphoribosylglycinamide formyltransferase, irreversible (EC 2.1.2.2), encoded by HMPREF0602_RS111255.
- ATP + N2-Formyl-N1-(5-phospho-D-ribosyl)glycinamide + L-glutamine + H2O => ADP + 2-(Formamido)-N1-(5-phospho-D-ribosyl)acetamidine + L-glutamate + H+ + phosphate in the cytoplasm. Phosphoribosylformylglycinamidine Synthase (EC 6.3.5.3), encoded by unknown gene and HMPREF0602_RS105760 and HMPREF0602_RS105760.
- ATP + 2-(Formamido)-N1-(5-phospho-D-ribosyl)acetamidine => ADP + 5-amino-1-(5-phospho-D-ribosyl)imidazole + 2 H+ + phosphate in the cytoplasm. phosphoribosylaminoimidazole synthase (EC 6.3.3.1), encoded by HMPREF0602_RS109765.
- 5-amino-1-(5-phospho-D-ribosyl)imidazole + ATP + Bicarbonate => 5-amino-1-(5-phospho-D-ribosyl)imidazole-4-carboxylate + ADP + H+ + phosphate in the cytoplasm. Phosphoribosylaminoimidazole carboxylase (EC 4.1.1.21), encoded by HMPREF0602_RS109050 and HMPREF0602_RS110730.
- 5-amino-1-(5-phospho-D-ribosyl)imidazole-4-carboxylate + L-aspartate + ATP => (S)-2-[5-Amino-1-(5-phospho-D-ribosyl)imidazole-4-carboxamido]succinate + ADP + H+ + phosphate in the cytoplasm. phosphoribosylaminoimidazolesuccinocarboxamide synthase (EC 6.3.2.6), encoded by HMPREF0602_RS107980.

Subsystem: Purine synthesis